AGORA2 Grimontia hollisae CIP 101886: Alanine and aspartate metabolism
Organism: Grimontia hollisae CIP 101886
12 reactions and 15 genes.
Reactions are grouped by the subsystem they have in other AGORA2 strains.

reaction | equation | compartment | EC | gene rule | PMID
Alanine glyoxylate aminotransferase (irreversible) | L-alanine + glyoxylate => Glycine + Pyruvate | cytoplasm | 2.6.1.44 | g.2925.peg.3520 and g.2925.peg.3520 | -
L-alanine dehydrogenase | L-alanine + H2O + NAD+ => H+ + NADH + Ammonium + Pyruvate | cytoplasm | 1.4.1.1 | 675812.3.1490.peg | -
Alanine Racemase | L-alanine <=> D-alanine | cytoplasm | 5.1.1.1 | 675812.3.2133.peg | -
D-alanine--D-alanine ligase (EC 6.3.2.4) | 2 D-alanine + ATP => ADP + D-Alanyl-D-alanine + H+ + phosphate | cytoplasm | 6.3.2.4 | - | -
D-Amino acid dehydrogenase | D-alanine + FAD + H2O => FADH2 + Ammonium + Pyruvate | cytoplasm | 1.4.99.1 | g.2925.peg.602 | -
N-Acetyl-L-Aspartate Amidohydrolase | N-acetyl-L-aspartate(2-) + H2O => Acetate + L-aspartate | cytoplasm | 3.5.1.15 | g.2925.peg.2252 | -
Argininosuccinate Synthase | L-aspartate + ATP + L-citrulline => AMP + N(omega)-(L-Arginino)succinate + H+ + Diphosphate | cytoplasm | 6.3.4.5 | 675812.3.418_23.peg | -
Argininosuccinate Lyase | N(omega)-(L-Arginino)succinate <=> L-arginine + Fumarate | cytoplasm | 4.3.2.1 | 675812.3.1504_25.peg or 675812.3.417_26_1.peg | -
Asparagine Synthase (Glutamine-Hydrolysing) | L-aspartate + ATP + L-glutamine + H2O => AMP + L-asparagine + L-glutamate + H+ + Diphosphate | cytoplasm | 6.3.5.4 | 675812.3.3244_11.peg | -
L-Asparagine Amidohydrolase / Cyanoamino Acid Metabolism / Nitrogen Metabolism Ec:3.5.1.1 Ec:3.5.1.38 | L-asparagine + H2O => L-aspartate + Ammonium | cytoplasm | 3.5.1.38 | 675812.3.1563_16.peg | -
L-aspartase | L-aspartate => Fumarate + Ammonium | cytoplasm | 4.3.1.1 | 675812.3.peg.1929 or 675812.3.peg.424 or 675812.3.peg.895 | -
Aspartate Transaminase | 2-Oxoglutarate + L-aspartate <=> L-glutamate + Oxaloacetate | cytoplasm | 2.6.1.1 | 675812.3.1121.peg or 675812.3.2971.peg | -